A KEGG organism pathway
Organism: Skermania pinensis (Prokaryotes > Bacteria > Actinomycetota > Skermania)
Derived from the reference map by orthology, which does not show that the pathway is active here.

[Genes]
- KV203_12820: N-acetylmuramoyl-L-alanine amidase [K01448; EC 3.5.1.28]
- KV203_19420: N-acetylmuramoyl-L-alanine amidase [K01448; EC 3.5.1.28]
- KV203_14745: trypsin-like peptidase domain-containing protein [K04771; EC 3.4.21.107]
- KV203_09450: hypothetical protein [K03673; EC 1.8.4.15]
- KV203_00215: peptidylprolyl isomerase [K03767; EC 5.2.1.8]
- KV203_14705: peptidyl-prolyl cis-trans isomerase [K03767; EC 5.2.1.8]

This pathway is Cationic antimicrobial peptide (CAMP) resistance - Skermania pinensis.
KEGG pathway spin01503
Class: Human Diseases > Drug resistance: antimicrobial
